Organism: Kluyvera cryocrescens. Proteins placed by automatic annotation (unreviewed entries).

Member: cysteine desulfurase (EC 2.8.1.7). Genes: iscS (NCTC12993_03000, A0A2X3EQ77)
  (sulfur carrier)-H + L-cysteine = (sulfur carrier)-SH + L-alanine [RHEA:43892]
Other members. Genes: sufE (NCTC12993_05249, A0A2X3GGI9)

Pathway: iron-sulfur cluster biosynthesis (cofactor biosynthesis) in Kluyvera cryocrescens.
